EMBL GEMs Paenibacillus larvae subsp larvae ATCC 9545: Glyoxylate and dicarboxylate metabolism
Organism: Paenibacillus larvae subsp larvae ATCC 9545
4 reactions and 4 genes.
The model file names no subsystems; reactions are grouped by the subsystem or pathway that their identifiers have in BiGG, VMH, KEGG or MetaCyc, so a group may be only a fragment of its pathway.

1. Glycolate oxidase (GLYCTO1), EC 1.1.3.15
   Glycolate + O2 -> Glyoxylate + Hydrogen peroxide  (cytosol)
   Genes: WP_036658027.1

2. Glyoxylate oxidase (GLXO1)
   Glyoxylate + H2O + NAD+ -> 2 H+ + NADH + Oxalate  (cytosol)
   Genes: WP_077584900.1

3. Serine-glyoxilate aminotransferase (SPT_syn), EC 2.6.1.45
   Glyoxylate + L-Serine <-> Glycine + Hydroxypyruvate  (cytosol)
   Genes: WP_036654263.1

4. Glycine oxidase (GLYO1), EC 1.4.3.19, 1.4.3.3
   Glycine + H2O + O2 -> Glyoxylate + Hydrogen peroxide + Ammonium  (cytosol)
   Genes: WP_023483618.1